Secondary metabolism > phenolics > flavonoid biosynthesis > dihydroflavonols > flavonoid 3'-hydroxylase
Calamus simplicifolius, MapMan bin assignment (PLAZA 5.0)

Identifier: 9.2.2.5.1
Parent bin: Secondary metabolism > phenolics > flavonoid biosynthesis > dihydroflavonols

Genes assigned to this bin (2):
- CALSI_Maker00040134
- CALSI_Maker00048995
